VEGFA-VEGFR2 signaling (part 3 of 3)
Organism: Pan troglodytes. WikiPathways WP3888.
This pathway was inferred from Homo sapiens pathway WP3888.gpml (WP3888_r126337) with a 98.0% conversion rate.
Classified as: vascular endothelial growth factor signaling pathway; endothelial cell

- Reihill JA et al. (2007) AMP-activated protein kinase mediates VEGF-stimulated endothelial NO production. Biochem Biophys Res Commun. PMID 17276402
- Neagoe PE et al. (2005) Vascular endothelial growth factor (VEGF)-A165-induced prostacyclin synthesis requires the activation of VEGF receptor-1 and -2 heterodimer. J Biol Chem. PMID 15637071
- Oller J et al. (2015) C/EBPβ and Nuclear Factor of Activated T Cells Differentially Regulate Adamts-1 Induction by Stimuli Associated with Vascular Remodeling. Mol Cell Biol. PMID 26217013
- Pang X et al. (2010) Methyl 2-cyano-3,11-dioxo-18-olean-1,12-dien-30-oate (CDODA-Me), a derivative of glycyrrhetinic acid, functions as a potent angiogenesis inhibitor. J Pharmacol Exp Ther. PMID 20631299
- Bernatchez PN et al. (2001) Regulation of VEGF-induced endothelial cell PAF synthesis: role of p42/44 MAPK, p38 MAPK and PI3K pathways. Br J Pharmacol. PMID 11704645
- Ha CH et al. . PMID 18332134
- Zeng H et al. (2002) KDR stimulates endothelial cell migration through heterotrimeric G protein Gq/11-mediated activation of a small GTPase RhoA. J Biol Chem. PMID 12244099
- Koika V et al. (2010) PKG-I inhibition attenuates vascular endothelial growth factor-stimulated angiogenesis. Vascul Pharmacol. PMID 20813203
- Colladel R et al. (2016) MULTIMERIN2 binds VEGF-A primarily via the carbohydrate chains exerting an angiostatic function and impairing tumor growth. Oncotarget. PMID 26655500
- Liu J et al. (1999) Angiogenesis activators and inhibitors differentially regulate caveolin-1 expression and caveolae formation in vascular endothelial cells. Angiogenesis inhibitors block vascular endothelial growth factor-induced down-regulation of caveolin-1. J Biol Chem. PMID 10336480
- Abid MR et al. (2004) Vascular endothelial growth factor-mediated induction of manganese superoxide dismutase occurs through redox-dependent regulation of forkhead and IkappaB/NF-kappaB. J Biol Chem. PMID 15308628
- Labrecque L et al. . PMID 12529448
- . PMID 29100366
- . PMID 29222111
- Côté MC et al. (2010) Regulation of vascular endothelial growth factor-induced endothelial cell migration by LIM kinase 1-mediated phosphorylation of annexin 1. J Biol Chem. PMID 20061392
- Pin AL et al. (2012) Annexin-1-mediated endothelial cell migration and angiogenesis are regulated by vascular endothelial growth factor (VEGF)-induced inhibition of miR-196a expression. J Biol Chem. PMID 22773844
- Guertin DA et al. . PMID 17613433
- Dudley AC et al. . PMID 15918795
- Wu RF et al. (2003) Vascular endothelial growth factor causes translocation of p47phox to membrane ruffles through WAVE1. J Biol Chem. PMID 12855698
- Stoletov KV et al. (2004) Nck and Crk mediate distinct VEGF-induced signaling pathways that serve overlapping functions in focal adhesion turnover and integrin activation. Exp Cell Res. PMID 15051508
- . PMID 12480817
- Dragoni S et al. (2011) Vascular endothelial growth factor stimulates endothelial colony forming cells proliferation and tubulogenesis by inducing oscillations in intracellular Ca2+ concentration. Stem Cells. PMID 21905169
- Eriksson A et al. (2003) Small GTP-binding protein Rac is an essential mediator of vascular endothelial growth factor-induced endothelial fenestrations and vascular permeability. Circulation. PMID 12654612
- Inoki K et al. (2003) TSC2 mediates cellular energy response to control cell growth and survival. Cell. PMID 14651849
- Wang Y et al. (2010) Ephrin-B2 controls VEGF-induced angiogenesis and lymphangiogenesis. Nature. PMID 20445537
- Youn JY et al. (2009) An ezrin/calpain/PI3K/AMPK/eNOSs1179 signaling cascade mediating VEGF-dependent endothelial nitric oxide production. Circ Res. PMID 19038867
- Kusuhara S et al. (2012) Arhgef15 promotes retinal angiogenesis by mediating VEGF-induced Cdc42 activation and potentiating RhoJ inactivation in endothelial cells. PLoS One. PMID 23029280
- Wiesmann C et al. (1997) Crystal structure at 1.7 A resolution of VEGF in complex with domain 2 of the Flt-1 receptor. Cell. PMID 9393862
- Gourlaouen M et al. (2013) Essential role for endocytosis in the growth factor-stimulated activation of ERK1/2 in endothelial cells. J Biol Chem. PMID 23341459
- . PMID 29880492
- Abedi H et al. (1997) Vascular endothelial growth factor stimulates tyrosine phosphorylation and recruitment to new focal adhesions of focal adhesion kinase and paxillin in endothelial cells. J Biol Chem. PMID 9182576
- Roux PP et al. (2004) Tumor-promoting phorbol esters and activated Ras inactivate the tuberous sclerosis tumor suppressor complex via p90 ribosomal S6 kinase. Proc Natl Acad Sci U S A. PMID 15342917
- Rusnak F et al. . PMID 11015619
- Bayraktutan U et al. (2000) Molecular characterization and localization of the NAD(P)H oxidase components gp91-phox and p22-phox in endothelial cells. Arterioscler Thromb Vasc Biol. PMID 10938010
- Murakami T et al. (2012) Protein kinase cβ phosphorylates occludin regulating tight junction trafficking in vascular endothelial growth factor-induced permeability in vivo. Diabetes. PMID 22438576
- Karali E et al. (2014) VEGF Signals through ATF6 and PERK to promote endothelial cell survival and angiogenesis in the absence of ER stress. Mol Cell. PMID 24746698
- Stoletov KV et al. . PMID 15051508
- . PMID 28927665
- Schaller MD . PMID 20332118
- Ratcliffe KE et al. (2002) Sck is expressed in endothelial cells and participates in vascular endothelial growth factor-induced signaling. Oncogene. PMID 12214271
- Holmqvist K et al. (2004) The adaptor protein shb binds to tyrosine 1175 in vascular endothelial growth factor (VEGF) receptor-2 and regulates VEGF-dependent cellular migration. J Biol Chem. PMID 15026417
- Long X et al. (2005) Rheb binds and regulates the mTOR kinase. Curr Biol. PMID 15854902
- Heo SH et al. (2010) Expression profiling of ETS and MMP factors in VEGF-activated endothelial cells: role of MMP-10 in VEGF-induced angiogenesis. J Cell Physiol. PMID 20432469
- Gliki G et al. (2001) Vascular endothelial growth factor-induced prostacyclin production is mediated by a protein kinase C (PKC)-dependent activation of extracellular signal-regulated protein kinases 1 and 2 involving PKC-delta and by mobilization of intracellular Ca2+. Biochem J. PMID 11171046
- Abdelsaid MA et al. (2013) Thioredoxin-interacting protein expression is required for VEGF-mediated angiogenic signal in endothelial cells. Antioxid Redox Signal. PMID 23718729
- Zhuang G et al. (2013) Phosphoproteomic analysis implicates the mTORC2-FoxO1 axis in VEGF signaling and feedback activation of receptor tyrosine kinases. Sci Signal. PMID 23592840
- Liu D et al. (2003) Vascular endothelial growth factor-regulated gene expression in endothelial cells: KDR-mediated induction of Egr3 and the related nuclear receptors Nur77, Nurr1, and Nor1. Arterioscler Thromb Vasc Biol. PMID 14525795
- Yu J et al. (2004) p38 Mitogen-activated protein kinase regulation of endothelial cell migration depends on urokinase plasminogen activator expression. J Biol Chem. PMID 15371454
- Colavitti R et al. (2002) Reactive oxygen species as downstream mediators of angiogenic signaling by vascular endothelial growth factor receptor-2/KDR. J Biol Chem. PMID 11719508
- Kim I et al. (2001) Vascular endothelial growth factor expression of intercellular adhesion molecule 1 (ICAM-1), vascular cell adhesion molecule 1 (VCAM-1), and E-selectin through nuclear factor-kappa B activation in endothelial cells. J Biol Chem. PMID 11108718
- Chrzanowska-Wodnicka M et al. (2008) Defective angiogenesis, endothelial migration, proliferation, and MAPK signaling in Rap1b-deficient mice. Blood. PMID 17993608
- Lampugnani MG et al. (2006) Vascular endothelial cadherin controls VEGFR-2 internalization and signaling from intracellular compartments. J Cell Biol. PMID 16893970
- Koutsioumpa M et al. (2015) Receptor protein tyrosine phosphatase beta/zeta is a functional binding partner for vascular endothelial growth factor. Mol Cancer. PMID 25644401
- Moon DO et al. . PMID 18952368
- Jang GH et al. (2010) Differential functions of genes regulated by VEGF-NFATc1 signaling pathway in the migration of pulmonary valve endothelial cells. FEBS Lett. PMID 19914243
- Wang Y et al. (2011) Regulation of VEGF-induced endothelial cell migration by mitochondrial reactive oxygen species. Am J Physiol Cell Physiol. PMID 21653897
- Garrett TA et al. (2007) VEGF-induced Rac1 activation in endothelial cells is regulated by the guanine nucleotide exchange factor Vav2. Exp Cell Res. PMID 17686471
- Thuringer D (2004) The vascular endothelial growth factor-induced disruption of gap junctions is relayed by an autocrine communication via ATP release in coronary capillary endothelium. Ann N Y Acad Sci. PMID 15659776
- Harhaj NS et al. (2006) VEGF activation of protein kinase C stimulates occludin phosphorylation and contributes to endothelial permeability. Invest Ophthalmol Vis Sci. PMID 17065532
- Carmona G et al. (2009) Role of the small GTPase Rap1 for integrin activity regulation in endothelial cells and angiogenesis. Blood. PMID 18805968
- Dikov MM et al. (2001) Vascular endothelial growth factor effects on nuclear factor-kappaB activation in hematopoietic progenitor cells. Cancer Res. PMID 11280761
- . PMID 29545238
- Fearnley GW et al. (2015) VEGF-A isoform-specific regulation of calcium ion flux, transcriptional activation and endothelial cell migration. Biol Open. PMID 25910937
- Webler AC et al. (2008) Epoxyeicosatrienoic acids are part of the VEGF-activated signaling cascade leading to angiogenesis. Am J Physiol Cell Physiol. PMID 18787075
- Wong C et al. (2005) Protein kinase C-dependent protein kinase D activation modulates ERK signal pathway and endothelial cell proliferation by vascular endothelial growth factor. J Biol Chem. PMID 16006559
- Stoletov KV et al. . PMID 12154000
- Hao T et al. . PMID 23732519
- Wang Y et al. (2016) PTP1B inhibitor promotes endothelial cell motility by activating the DOCK180/Rac1 pathway. Sci Rep. PMID 27052191
- Pedram A et al. (1998) Extracellular signal-regulated protein kinase/Jun kinase cross-talk underlies vascular endothelial cell growth factor-induced endothelial cell proliferation. J Biol Chem. PMID 9756915
- Su YT et al. (2013) Monoubiquitination of filamin B regulates vascular endothelial growth factor-mediated trafficking of histone deacetylase 7. Mol Cell Biol. PMID 23401860
- Jho D et al. (2005) Angiopoietin-1 opposes VEGF-induced increase in endothelial permeability by inhibiting TRPC1-dependent Ca2 influx. Circ Res. PMID 15920022
- Abdelsaid MA et al. (2012) S-glutathionylation of LMW-PTP regulates VEGF-mediated FAK activation and endothelial cell migration. J Cell Sci. PMID 22854047
- Chen SH et al. (2008) Activated STAT3 is a mediator and biomarker of VEGF endothelial activation. Cancer Biol Ther. PMID 18981713
- Liu D et al. (2008) The zinc-finger transcription factor, early growth response 3, mediates VEGF-induced angiogenesis. Oncogene. PMID 18059339
- . PMID 30086460
- . PMID 27695625
- Ren XR et al. (2001) Regulation of CDC42 GTPase by proline-rich tyrosine kinase 2 interacting with PSGAP, a novel pleckstrin homology and Src homology 3 domain containing rhoGAP protein. J Cell Biol. PMID 11238453
- Wheeler-Jones C et al. (1997) Vascular endothelial growth factor stimulates prostacyclin production and activation of cytosolic phospholipase A2 in endothelial cells via p42/p44 mitogen-activated protein kinase. FEBS Lett. PMID 9450544
- Kobayashi S et al. (2004) The c-Cbl/CD2AP complex regulates VEGF-induced endocytosis and degradation of Flt-1 (VEGFR-1). FASEB J. PMID 15001553
- . PMID 11513746
- Murakami T et al. (2009) Occludin phosphorylation and ubiquitination regulate tight junction trafficking and vascular endothelial growth factor-induced permeability. J Biol Chem. PMID 19478092
- Narasimhan P et al. . PMID 19228841
- Jopling HM et al. (2014) Endosome-to-Plasma Membrane Recycling of VEGFR2 Receptor Tyrosine Kinase Regulates Endothelial Function and Blood Vessel Formation. Cells. PMID 24785348
- Ikuta T et al. (2000) Extracellular matrix tenascin-X in combination with vascular endothelial growth factor B enhances endothelial cell proliferation. Genes Cells. PMID 11122379
- Armesilla AL et al. (1999) Vascular endothelial growth factor activates nuclear factor of activated T cells in human endothelial cells: a role for tissue factor gene expression. Mol Cell Biol. PMID 10022890
- Serrels B et al. (2007) Focal adhesion kinase controls actin assembly via a FERM-mediated interaction with the Arp2/3 complex. Nat Cell Biol. PMID 17721515
- . PMID 28418925
- Hartsough EJ et al. . PMID 24300896
- Kaur S et al. (2011) RhoJ/TCL regulates endothelial motility and tube formation and modulates actomyosin contractility and focal adhesion numbers. Arterioscler Thromb Vasc Biol. PMID 21148427
- . PMID 29051140
- Dayanir V et al. . PMID 11278468
- Tran J et al. (1999) Marked induction of the IAP family antiapoptotic proteins survivin and XIAP by VEGF in vascular endothelial cells. Biochem Biophys Res Commun. PMID 10544009
- Gavard J et al. (2006) VEGF controls endothelial-cell permeability by promoting the beta-arrestin-dependent endocytosis of VE-cadherin. Nat Cell Biol. PMID 17060906
- Raikwar NS et al. (2014) N-terminal cleavage and release of the ectodomain of Flt1 is mediated via ADAM10 and ADAM 17 and regulated by VEGFR2 and the Flt1 intracellular domain. PLoS One. PMID 25387128
- Alexander RA et al. (2012) VEGF-induced endothelial cell migration requires urokinase receptor (uPAR)-dependent integrin redistribution. Cardiovasc Res. PMID 22287577
- Brugarolas J et al. (2004) Regulation of mTOR function in response to hypoxia by REDD1 and the TSC1/TSC2 tumor suppressor complex. Genes Dev. PMID 15545625
- Liao WX et al. (2010) Deciphering mechanisms controlling placental artery endothelial cell migration stimulated by vascular endothelial growth factor. Endocrinology. PMID 20463056
- Lee M et al. (2011) Direct sensing of endothelial oxidants by vascular endothelial growth factor receptor-2 and c-Src. PLoS One. PMID 22145046
- Lal BK et al. (2001) VEGF increases permeability of the endothelial cell monolayer by activation of PKB/akt, endothelial nitric-oxide synthase, and MAP kinase pathways. Microvasc Res. PMID 11678628
- Liu X et al. (2011) Requirement of the nuclear localization of transcription enhancer factor 3 for proliferation, migration, tube formation, and angiogenesis induced by vascular endothelial growth factor. FASEB J. PMID 21169383
- Mayo LD et al. (2001) Vascular endothelial cell growth factor activates CRE-binding protein by signaling through the KDR receptor tyrosine kinase. J Biol Chem. PMID 11335727
- Zhou Y et al. . PMID 23401740
- Combs MD et al. (2009) VEGF and RANKL regulation of NFATc1 in heart valve development. Circ Res. PMID 19661463
- Grazia Lampugnani M et al. (2003) Contact inhibition of VEGF-induced proliferation requires vascular endothelial cadherin, beta-catenin, and the phosphatase DEP-1/CD148. J Cell Biol. PMID 12771128
- Mariappan MM et al. (2005) Phospholipase Cgamma-Erk Axis in vascular endothelial growth factor-induced eukaryotic initiation factor 4E phosphorylation and protein synthesis in renal epithelial cells. J Biol Chem. PMID 15919658
- Kobayashi M et al. . PMID 16456544
- Le Boeuf F et al. (2006) Phosphorylation of focal adhesion kinase (FAK) on Ser732 is induced by rho-dependent kinase and is essential for proline-rich tyrosine kinase-2-mediated phosphorylation of FAK on Tyr407 in response to vascular endothelial growth factor. Mol Biol Cell. PMID 16760434
- Takahashi T et al. (2001) A single autophosphorylation site on KDR/Flk-1 is essential for VEGF-A-dependent activation of PLC-gamma and DNA synthesis in vascular endothelial cells. EMBO J. PMID 11387210
- Mirzapoiazova T et al. (2006) Diverse effects of vascular endothelial growth factor on human pulmonary endothelial barrier and migration. Am J Physiol Lung Cell Mol Physiol. PMID 16679383
- Morbidelli L et al. (1996) Nitric oxide mediates mitogenic effect of VEGF on coronary venular endothelium. Am J Physiol. PMID 8769777
- Zaichuk TA et al. (2004) Nuclear factor of activated T cells balances angiogenesis activation and inhibition. J Exp Med. PMID 15184502
- Abid MR et al. (2007) NADPH oxidase activity selectively modulates vascular endothelial growth factor signaling pathways. J Biol Chem. PMID 17908694
- Liu X et al. (2008) Transcription enhancer factor 3 (TEF3) mediates the expression of Down syndrome candidate region 1 isoform 1 (DSCR1-1L) in endothelial cells. J Biol Chem. PMID 18840614
- van Nieuw Amerongen GP et al. (2003) Involvement of RhoA/Rho kinase signaling in VEGF-induced endothelial cell migration and angiogenesis in vitro. Arterioscler Thromb Vasc Biol. PMID 12588761
- Herzog B et al. (2011) VEGF binding to NRP1 is essential for VEGF stimulation of endothelial cell migration, complex formation between NRP1 and VEGFR2, and signaling via FAK Tyr407 phosphorylation. Mol Biol Cell. PMID 21653826
- . PMID 14514674
- Nakamura Y et al. (2008) Role of protein tyrosine phosphatase 1B in vascular endothelial growth factor signaling and cell-cell adhesions in endothelial cells. Circ Res. PMID 18451337
- Koh W et al. . PMID 19435802
- Arcondéguy T et al. (2013) VEGF-A mRNA processing, stability and translation: a paradigm for intricate regulation of gene expression at the post-transcriptional level. Nucleic Acids Res. PMID 23851566
- Kawamura H et al. (2008) Vascular endothelial growth factor (VEGF)-A165b is a weak in vitro agonist for VEGF receptor-2 due to lack of coreceptor binding and deficient regulation of kinase activity. Cancer Res. PMID 18559514
- Feng Z et al. (2005) The coordinate regulation of the p53 and mTOR pathways in cells. Proc Natl Acad Sci U S A. PMID 15928081
- Giorgetti-Peraldi S et al. (2001) The adapter protein, Grb10, is a positive regulator of vascular endothelial growth factor signaling. Oncogene. PMID 11494124
- . PMID 28946938
- Laramée M et al. (2007) The scaffolding adapter Gab1 mediates vascular endothelial growth factor signaling and is required for endothelial cell migration and capillary formation. J Biol Chem. PMID 17178724
- Sacco F et al. . PMID 19494114
- Luque A et al. (2003) ADAMTS1/METH1 inhibits endothelial cell proliferation by direct binding and sequestration of VEGF165. J Biol Chem. PMID 12716911
- Wythe JD et al. (2013) ETS factors regulate Vegf-dependent arterial specification. Dev Cell. PMID 23830865
- Kashige N et al. . PMID 10688886
- Rousseau S et al. . PMID 9393975
- Bodnar RJ et al. (2006) IP-10 blocks vascular endothelial growth factor-induced endothelial cell motility and tube formation via inhibition of calpain. Circ Res. PMID 16484616
- Sawano A et al. (1997) The phosphorylated 1169-tyrosine containing region of flt-1 kinase (VEGFR-1) is a major binding site for PLCgamma. Biochem Biophys Res Commun. PMID 9299537
- Jin H et al. . PMID 20826718
- Marumo T et al. (1999) Vascular endothelial growth factor activates nuclear factor-kappaB and induces monocyte chemoattractant protein-1 in bovine retinal endothelial cells. Diabetes. PMID 10331420
- Andrikopoulos P et al. (2011) Ca2+ influx through reverse mode Na+/Ca2+ exchange is critical for vascular endothelial growth factor-mediated extracellular signal-regulated kinase (ERK) 1/2 activation and angiogenic functions of human endothelial cells. J Biol Chem. PMID 21873429
- . PMID 28851877
- Ha CH et al. (2008) A novel role of vascular endothelial cadherin in modulating c-Src activation and downstream signaling of vascular endothelial growth factor. J Biol Chem. PMID 18180305
- . PMID 29065929
- Meyer RD et al. . PMID 19050761
- Salameh A et al. (2010) Growth factor stimulation induces cell survival by c-Jun. ATF2-dependent activation of Bcl-XL. J Biol Chem. PMID 20507983
- Parenti A et al. (1998) Nitric oxide is an upstream signal of vascular endothelial growth factor-induced extracellular signal-regulated kinase1/2 activation in postcapillary endothelium. J Biol Chem. PMID 9461619
- . PMID 28271280
- Yu Y et al. (1999) MAP kinases, phosphatidylinositol 3-kinase, and p70 S6 kinase mediate the mitogenic response of human endothelial cells to vascular endothelial growth factor. J Cell Physiol. PMID 10048588
- Cunningham SA et al. (1995) Interaction of the Flt-1 tyrosine kinase receptor with the p85 subunit of phosphatidylinositol 3-kinase. Mapping of a novel site involved in binding. J Biol Chem. PMID 7657594
- Wang F et al. (2011) RACK1 regulates VEGF/Flt1-mediated cell migration via activation of a PI3K/Akt pathway. J Biol Chem. PMID 21212275
- . PMID 28183800
- Ha CH et al. (2008) VEGF stimulates HDAC7 phosphorylation and cytoplasmic accumulation modulating matrix metalloproteinase expression and angiogenesis. Arterioscler Thromb Vasc Biol. PMID 18617643
- Cunningham SA et al. (1997) Interactions of FLT-1 and KDR with phospholipase C gamma: identification of the phosphotyrosine binding sites. Biochem Biophys Res Commun. PMID 9398617
- Dance M et al. (2006) The adaptor protein Gab1 couples the stimulation of vascular endothelial growth factor receptor-2 to the activation of phosphoinositide 3-kinase. J Biol Chem. PMID 16787925
- Marchand C et al. (2006) Role of MSK1 in the signaling pathway leading to VEGF-mediated PAF synthesis in endothelial cells. J Cell Biochem. PMID 16479592
- Favia A et al. (2014) VEGF-induced neoangiogenesis is mediated by NAADP and two-pore channel-2-dependent Ca2+ signaling. Proc Natl Acad Sci U S A. PMID 25331892
- Kim SF et al. . PMID 16373578
- Lim ST et al. (2008) Nuclear FAK promotes cell proliferation and survival through FERM-enhanced p53 degradation. Mol Cell. PMID 18206965
- Fearnley GW et al. (2014) VEGF-A isoforms differentially regulate ATF-2-dependent VCAM-1 gene expression and endothelial-leukocyte interactions. Mol Biol Cell. PMID 24966171
- Zheng J et al. (1999) Activation of the mitogen-activated protein kinase cascade is necessary but not sufficient for basic fibroblast growth factor- and epidermal growth factor-stimulated expression of endothelial nitric oxide synthase in ovine fetoplacental artery endothelial cells. Endocrinology. PMID 10067868
- Sun Z et al. (2012) VEGFR2 induces c-Src signaling and vascular permeability in vivo via the adaptor protein TSAd. J Exp Med. PMID 22689825
- Caliceti C et al. . PMID 24689035
- Ali N et al. (2006) The novel Src kinase inhibitor M475271 inhibits VEGF-induced vascular endothelial-cadherin and beta-catenin phosphorylation but increases their association. J Pharmacol Sci. PMID 16974068
- Wang S et al. (2015) Regulation of endothelial cell proliferation and vascular assembly through distinct mTORC2 signaling pathways. Mol Cell Biol. PMID 25582201
- Usui T et al. (2002) Characterization of mac25/angiomodulin expression by high endothelial venule cells in lymphoid tissues and its identification as an inducible marker for activated endothelial cells. Int Immunol. PMID 12407018
- Eriksson A et al. (2002) Placenta growth factor-1 antagonizes VEGF-induced angiogenesis and tumor growth by the formation of functionally inactive PlGF-1/VEGF heterodimers. Cancer Cell. PMID 12086892
- Shu X et al. . PMID 12391145
- Lakshmikanthan S et al. (2011) Rap1 promotes VEGFR2 activation and angiogenesis by a mechanism involving integrin αvβ₃. Blood. PMID 21636859
- Nimlamool W et al. (2015) Connexin43 phosphorylation by PKC and MAPK signals VEGF-mediated gap junction internalization. Mol Biol Cell. PMID 26063728
- Shaw RJ et al. . PMID 15261145
- Fan Y et al. (2012) Stimulus-dependent phosphorylation of profilin-1 in angiogenesis. Nat Cell Biol. PMID 23000962
- Taylor JM et al. (1999) Cytoskeletal changes induced by GRAF, the GTPase regulator associated with focal adhesion kinase, are mediated by Rho. J Cell Sci. PMID 9858476
- Huang Y et al. (2006) The angiogenic function of nucleolin is mediated by vascular endothelial growth factor and nonmuscle myosin. Blood. PMID 16403913
- Zhang L et al. (2015) Vascular endothelial growth factor increases GEnC permeability by affecting the distributions of occludin, ZO-1 and tight juction assembly. Eur Rev Med Pharmacol Sci. PMID 26221892
- Prager GW et al. (2004) Vascular endothelial growth factor receptor-2-induced initial endothelial cell migration depends on the presence of the urokinase receptor. Circ Res. PMID 15131009
- . PMID 28278510
- Lamalice L et al. (2004) Phosphorylation of tyrosine 1214 on VEGFR2 is required for VEGF-induced activation of Cdc42 upstream of SAPK2/p38. Oncogene. PMID 14724572
- Chidiac R et al. (2016) Comparative Phosphoproteomics Analysis of VEGF and Angiopoietin-1 Signaling Reveals ZO-1 as a Critical Regulator of Endothelial Cell Proliferation. Mol Cell Proteomics. PMID 26846344
- . PMID 28536097
- Hesser BA et al. (2004) Down syndrome critical region protein 1 (DSCR1), a novel VEGF target gene that regulates expression of inflammatory markers on activated endothelial cells. Blood. PMID 15016650
- Oshikawa J et al. (2012) Novel role of p66Shc in ROS-dependent VEGF signaling and angiogenesis in endothelial cells. Am J Physiol Heart Circ Physiol. PMID 22101521
- Stoletov KV et al. . PMID 11278553
- Domigan CK et al. (2015) Autocrine VEGF maintains endothelial survival through regulation of metabolism and autophagy. J Cell Sci. PMID 25956888
- Shen K et al. (2012) c-Jun N-terminal kinase mediated VEGFR2 sustained phosphorylation is critical for VEGFA-induced angiogenesis in vitro and in vivo. Cell Biochem Biophys. PMID 22592917
- Dougher M et al. (1999) Autophosphorylation of KDR in the kinase domain is required for maximal VEGF-stimulated kinase activity and receptor internalization. Oncogene. PMID 10102632
- Koch S et al. . PMID 22762016
- Bartoli M et al. . PMID 10961983
- Eliceiri BP et al. (2002) Src-mediated coupling of focal adhesion kinase to integrin alpha(v)beta5 in vascular endothelial growth factor signaling. J Cell Biol. PMID 11927607
- Chai J et al. (2004) Serum response factor is a critical requirement for VEGF signaling in endothelial cells and VEGF-induced angiogenesis. FASEB J. PMID 15180964
- García-Cardeña G et al. (1998) Dynamic activation of endothelial nitric oxide synthase by Hsp90. Nature. PMID 9580552